MapMan bin: RNA processing > RNA surveillance > exosome complex > EXO9 core complex > component RRP42
Species: Eucalyptus grandis
Database: MapMan bin assignment (PLAZA 5.0)
Identifier: 16.4.1.1.3
Parent bin: RNA processing > RNA surveillance > exosome complex > EXO9 core complex

Genes assigned to this bin (1):
- LOC104454005 (exosome complex component RRP42)
